Carbohydrate-active enzymes of one genome, by CAZy family (locus or protein name [GenBank protein]).
Glycoside Hydrolases (GH) in 34 proteins; GlycosylTransferases (GT) in 50 proteins; Carbohydrate Esterases (CE) in 3 proteins; Carbohydrate-Binding Modules (CBM) in 9 proteins

GH1 (1): LRK44_17950 [UJM97352.1]
GH3 (2): LRK44_09630 (NagZ) [UJM95767.1]; LRK44_00830 [UJM97543.1]
GH13 (3): LRK44_13600 [UJM96518.1]; LRK44_13570 [UJM96512.1]; LRK44_13555 [UJM96509.1]
GH17 (1): LRK44_01250 [UJM97622.1]
GH17+GT2 (1): LRK44_13970 [UJM96591.1]
GH18+CE4+GT2 (1): LRK44_09475 [UJM95741.1]
GH20 (1): LRK44_00800 [UJM97538.1]
GH23 (2): LRK44_12885 [UJM96378.1]; LRK44_01245 [UJM97621.1]
GH23+CBM50 (2): LRK44_09880 [UJM95812.1]; LRK44_06745 [UJM98657.1]
GH30 (1): LRK44_02175 [UJM97795.1]
GH31 (1): LRK44_13575 [UJM96513.1]
GH36 (1): LRK44_15200 [UJM96827.1]
GH37 (1): LRK44_02245 [UJM97809.1]
GH39 (1): LRK44_13585 [UJM96515.1]
GH50 (1): LRK44_15285 [UJM96844.1]
GH65 (2): LRK44_03495 (PgmB) [UJM98039.1]; LRK44_03480 [UJM98036.1]
GH73 (1): LRK44_13195 (FlgJ) [UJM96440.1]
GH92 (2): LRK44_00195 [UJM97425.1]; LRK44_03445 [UJM99116.1]
GH94 (1): LRK44_00520 [UJM97486.1]
GH103 (1): LRK44_01990 (MltB) [UJM97761.1]
GH144 (2): LRK44_00525 [UJM97487.1]; LRK44_17975 [UJM97357.1]
GHnc (2): LRK44_10690 [UJM95958.1]; LRK44_07335 (MltG) [UJM98765.1]
GT2 (19): LRK44_04590 [UJM98249.1]; LRK44_16870 [UJM99193.1]; LRK44_16030 [UJM96991.1]; LRK44_02905 [UJM97930.1]; LRK44_04565 [UJM98244.1]; LRK44_03785 [UJM99118.1]; LRK44_04585 [UJM98248.1]; LRK44_02960 [UJM97940.1]; LRK44_16535 [UJM97084.1]; LRK44_17930 [UJM97348.1]; LRK44_16550 [UJM97087.1]; LRK44_04580 [UJM98247.1]; LRK44_13410 [UJM96480.1]; LRK44_17155 [UJM97203.1]; LRK44_03345 [UJM98012.1]; LRK44_02955 [UJM97939.1]; LRK44_01780 [UJM97727.1]; LRK44_17605 [UJM97285.1]; LRK44_16540 [UJM97085.1]
GT2+GTnc (1): LRK44_02850 [UJM97920.1]
GT4 (9): LRK44_04570 [UJM98245.1]; LRK44_13455 [UJM96489.1]; LRK44_01770 [UJM97725.1]; LRK44_13450 [UJM96488.1]; LRK44_13465 [UJM96491.1]; LRK44_03385 [UJM98019.1]; LRK44_06830 [UJM98673.1]; LRK44_01785 [UJM97728.1]; LRK44_03380 [UJM98018.1]
GT9 (1): LRK44_07205 [UJM98742.1]
GT19 (1): LRK44_05180 (LpxB) [UJM98358.1]
GT28 (1): LRK44_14400 (MurG) [UJM96673.1]
GT30 (1): LRK44_01800 (WaaA) [UJM97730.1]
GT51 (4): LRK44_03040 (MtgA) [UJM97954.1]; LRK44_14810 [UJM96751.1]; LRK44_00860 (PbpC) [UJM97549.1]; LRK44_13900 (MrcB) [UJM96577.1]
GT84+GH189+GH94 (1): LRK44_17555 [UJM97276.1]
GT119 (2): LRK44_14405 (FtsW) [UJM96674.1]; LRK44_01985 (RodA) [UJM97760.1]
GT121 (3): LRK44_16525 [UJM97082.1]; LRK44_13435 [UJM96485.1]; LRK44_01775 [UJM97726.1]
GTnc (4): LRK44_13475 [UJM96493.1]; LRK44_13430 [UJM96484.1]; LRK44_16530 [UJM97083.1]; LRK44_18105 [UJM97382.1]
CE9 (1): LRK44_00640 (NagA) [UJM97508.1]
CE11 (1): LRK44_14370 (LpxC) [UJM96667.1]
CBM34+GH13 (1): LRK44_13580 [UJM96514.1]
CBM50 (6): LRK44_16500 [UJM97078.1]; LRK44_13525 [UJM96503.1]; LRK44_02055 [UJM97772.1]; LRK44_11495 [UJM96115.1]; LRK44_16785 [UJM97131.1]; LRK44_09975 [UJM99163.1]

Name of this entry: Rhodanobacter denitrificans FW104-R3.